Cysteine Metabolism in Haemophilus felis CCUG 31170
Subsystem of EMBL GEMs Haemophilus felis CCUG 31170, a genome-scale metabolic model of Haemophilus felis CCUG 31170. It holds 12 reactions and 19 genes.
The model file names no subsystems; reactions are grouped by the subsystem or pathway that their identifiers have in BiGG, VMH, KEGG or MetaCyc, so a group may be only a fragment of its pathway.

1. Alanyl aminopeptidase (cys-gly), EC 3.4.13.18
   Cys-Gly + H2O → L-Cysteine + Glycine  (cytosol)
   Genes: WP_078238802.1 or WP_078238960.1 or WP_078239429.1 or WP_078239746.1 or WP_078240423.1

2. Cysteine Desulfhydrase, EC 4.4.1.8
   L-Cysteine + H2O → Hydrogen sulfide + Ammonium + Pyruvate  (cytosol)
   Genes: WP_078239769.1 or WP_078240504.1

3. Cysteine synthase, EC 2.5.1.65
   O-Acetyl-L-serine + Hydrogen sulfide → Acetate + L-Cysteine + H+  (cytosol)
   Genes: WP_078238785.1

4. Cysteine desulfurase
   L-Cysteine → L-Alanine + Sulfur  (cytosol)
   Genes: WP_078238960.1

5. Sulfate adenyltransferase, EC 2.7.7.4
   ATP + GTP + H2O + Sulfate → Adenosine 5'-phosphosulfate + GDP + Phosphate + Diphosphate  (cytosol)
   Genes: WP_078239193.1

6. Adenylyl-sulfate kinase, EC 2.7.1.25
   Adenosine 5'-phosphosulfate + ATP → ADP + H+ + 3'-Phosphoadenylyl sulfate  (cytosol)
   Genes: WP_078239752.1

7. Phosphoadenylyl-sulfate reductase (thioredoxin), EC 1.8.4.8
   3'-Phosphoadenylyl sulfate + Reduced thioredoxin → 2 H+ + Adenosine 3',5'-bisphosphate + Sulfite + Oxidized thioredoxin  (cytosol)
   Genes: WP_078239563.1 or WP_078240592.1

8. 3',5'-bisphosphate nucleotidase, EC 3.1.3.7
   H2O + Adenosine 3',5'-bisphosphate → AMP + Phosphate  (cytosol)
   Genes: WP_078240066.1

9. Sulfite reductase  NADPH2, EC 1.8.1.2
   5 H+ + 3 NADPH + Sulfite → 3 H2O + Hydrogen sulfide + 3 NADP+  (cytosol)
   Genes: WP_078239818.1

10. Phosphoadenylyl-sulfate reductase (glutaredoxin), EC 1.8.4.8
   Glutaredoxin (reduced) + 3'-Phosphoadenylyl sulfate → Glutaredoxin (oxidized) + 2 H+ + Adenosine 3',5'-bisphosphate + Sulfite  (cytosol)
   Genes: WP_078239163.1 or WP_078239738.1 or WP_078240693.1

11. Serine O-acetyltransferase, EC 2.3.1.30
   Acetyl-CoA + L-Serine ⇌ O-Acetyl-L-serine + CoA  (cytosol)
   Genes: WP_078239780.1

12. O-acetyl-L-serine sulfhydrylase, EC 2.5.1.47
   O-Acetyl-L-serine + Thiosulfate → Acetate + S-Sulfo-L-cysteine  (cytosol)
   Genes: WP_078239562.1